# Glutathione metabolism - Halovivax ruber
KEGG pathway hru00480
Organism: Halovivax ruber (Prokaryotes > Archaea > Methanobacteriota > Halovivax)
Projected from a reference pathway through KEGG orthologs, so not all of it need apply to this organism.
Class: Metabolism > Metabolism of other amino acids

Reactions
L-Glutamate => gamma-L-Glutamyl-L-cysteine. ATP + L-Glutamate + L-Cysteine <=> ADP + Orthophosphate + gamma-L-Glutamyl-L-cysteine (R00894, EC 6.3.2.2). Catalysed by glutamate---cysteine ligase / carboxylate-amine ligase: Halru_1425.
Glutathione => Cys-Gly + L-Glutamate. Glutathione + H2O <=> Cys-Gly + L-Glutamate (R00494, EC 3.4.19.13). Catalysed by gamma-glutamyltranspeptidase / glutathione hydrolase: Halru_1419.
Glutathione + L-Amino acid => (5-L-Glutamyl)-L-amino acid + Cys-Gly. Glutathione + L-Amino acid <=> Cys-Gly + (5-L-Glutamyl)-L-amino acid (R01262, EC 2.3.2.2). Catalysed by gamma-glutamyltranspeptidase / glutathione hydrolase: Halru_1419.
R-S-Glutathione => R-S-Cysteinylglycine + L-Glutamate. R-S-Glutathione + H2O <=> R-S-Cysteinylglycine + L-Glutamate (R03916, EC 2.3.2.2). Catalysed by gamma-glutamyltranspeptidase / glutathione hydrolase: Halru_1419.
NADP+ => NADPH. Isocitrate + NADP+ <=> 2-Oxoglutarate + CO2 + NADPH + H+ (R00267, EC 1.1.1.42). Catalysed by isocitrate dehydrogenase: Halru_0939.
NADP+ => NADPH. 6-Phospho-D-gluconate + NADP+ <=> D-Ribulose 5-phosphate + CO2 + NADPH + H+ (R01528, EC 1.1.1.44). Catalysed by 6-phosphogluconate dehydrogenase: Halru_0539.
